# Protein modification > phosphorylation > TKL protein kinase superfamily > G-Lectin protein kinase families > protein kinase (SD-1)

Organism: Pisum sativum
Source: MapMan bin assignment (PLAZA 5.0)

Genes assigned to this bin (24):
- Psat0s2199g0040
- Psat1g210000
- Psat1g210040
- Psat1g210480
- Psat2g063760
- Psat3g145720
- Psat3g147280
- Psat4g124160
- Psat4g136080
- Psat4g136280
- Psat4g203360
- Psat5g217320
- Psat5g218960
- Psat5g219000
- Psat5g229760
- Psat5g247880
- Psat5g248360
- Psat5g267120
- Psat7g106960
- Psat7g107040
- Psat7g107160
- Psat7g107200
- Psat7g107240
- Psat7g161200

Identifier: 18.4.1.24.1
Parent bin: Protein modification > phosphorylation > TKL protein kinase superfamily > G-Lectin protein kinase families
